Pathway: Biosynthesis of various plant secondary metabolites - Acinetobacter junii
KEGG pathway ajn00999
Organism: Acinetobacter junii (Prokaryotes > Bacteria > other Gammaproteobacteria > Acinetobacter)
Projected from a reference pathway through KEGG orthologs, so not all of it need apply to this organism.
Only part of this genome's gene assignments is listed here.
Class: Metabolism > Biosynthesis of other secondary metabolites

## Reactions
L-Methionine => S-Adenosyl-L-methionine. Orthophosphate + Diphosphate + S-Adenosyl-L-methionine <=> ATP + L-Methionine + H2O (R00177, EC 2.5.1.6). Catalysed by S-adenosylmethionine synthetase: BVL33_08850.
3-Dehydroshikimate => 3,5-Dehydroshikimate. 3-Dehydroshikimate + NADP+ <=> 3,5-Dehydroshikimate + NADPH + H+ (R12885, EC 1.1.1.25). Catalysed by shikimate dehydrogenase: BVL33_03220.
